Pathway: Galactose metabolism - Mesomycoplasma moatsii
KEGG pathway mmoa00052
Organism: Mesomycoplasma moatsii (Prokaryotes > Bacteria > Mycoplasmatota > Mesomycoplasma)
Genes are placed on KEGG's reference pathway by orthology. The organism may not use every step.
Only part of this genome's gene assignments is listed here.
Class: Metabolism > Carbohydrate metabolism

## UDP-Galf biosynthesis, UDP-Glc => UDP-Galf (module M01004, complete in this genome)
1) UDP-glucose <=> UDP-alpha-D-galactose (R00291, EC 5.1.3.2). Catalysed by UDP-glucose 4-epimerase: galE (V5E84_00570).
2) UDP-alpha-D-galactose <=> UDP-alpha-D-galactofuranose (R00505, EC 5.4.99.9). Catalysed by UDP-galactopyranose mutase: glf (V5E84_01275).

## Further reactions
D-Tagatose 6-phosphate <=> D-Tagatose 1,6-bisphosphate. D-Tagatose 6-phosphate + ATP <=> D-Tagatose 1,6-bisphosphate + ADP (R03236, EC 2.7.1.11). Catalysed by 6-phosphofructokinase 1: pfkA (V5E84_00495).
D-Tagatose 6-phosphate <=> D-Tagatose 1,6-bisphosphate. CTP + D-Tagatose 6-phosphate <=> CDP + D-Tagatose 1,6-bisphosphate (R03237, EC 2.7.1.11). Catalysed by 6-phosphofructokinase 1: pfkA.
D-Tagatose 6-phosphate <=> D-Tagatose 1,6-bisphosphate. UTP + D-Tagatose 6-phosphate <=> UDP + D-Tagatose 1,6-bisphosphate (R03238, EC 2.7.1.11). Catalysed by 6-phosphofructokinase 1: pfkA.
D-Tagatose 6-phosphate <=> D-Tagatose 1,6-bisphosphate. ITP + D-Tagatose 6-phosphate <=> IDP + D-Tagatose 1,6-bisphosphate (R03239, EC 2.7.1.11). Catalysed by 6-phosphofructokinase 1: pfkA.
D-Glucose 1-phosphate <=> UDP-glucose. UTP + D-Glucose 1-phosphate <=> Diphosphate + UDP-glucose (R00289, EC 2.7.7.9). Catalysed by UTP--glucose-1-phosphate uridylyltransferase: V5E84_00385.
D-Glucose 1-phosphate <=> alpha-D-Glucose 6-phosphate (R00959, EC 5.4.2.2). Catalysed by phosphoglucomutase: V5E84_00565.

## Modules complete in this genome
UDP-Galf biosynthesis, UDP-Glc => UDP-Galf (M01004)
